# Biosynthesis of unsaturated fatty acids - Erythrobacter litoralis DSM 8509
KEGG pathway elq01040
Organism: Erythrobacter litoralis DSM 8509 (Prokaryotes > Bacteria > Alphaproteobacteria > Erythrobacter)
Genes are placed on KEGG's reference pathway by orthology. The organism may not use every step.
Class: Metabolism > Lipid metabolism

Reactions
Palmitoyl-CoA => Hexadecanoic acid. Palmitoyl-CoA + H2O <=> CoA + Hexadecanoic acid (R01274, EC 3.1.2.2, 3.1.2.20, 3.1.2.-). Catalysed by acyl-CoA thioesterase I: Ga0102493_111974; acyl-CoA thioesterase II: Ga0102493_113116.
